Organism: Chromatocurvus halotolerans. Proteins placed by automatic annotation (unreviewed entries).

Sub-pathway: L-cysteine from L-serine
Step 1 of 2: serine O-acetyltransferase (EC 2.3.1.30). Genes: EV688_104204 (A0A4R2KZ76)
  L-serine + acetyl-CoA = O-acetyl-L-serine + CoA [RHEA:24560]
Step 2 of 2: cysteine synthase (EC 2.5.1.47). Genes: EV688_102190 (A0A4R2KV86)
  O-acetyl-L-serine + hydrogen sulfide = L-cysteine + acetate [RHEA:14829]

Pathway: L-cysteine biosynthesis (amino-acid biosynthesis) in Chromatocurvus halotolerans.
